Organism: Marispirochaeta aestuarii. Proteins placed by automatic annotation (unreviewed entries).

Sub-pathway: L-seryl-tRNA(Sec) from L-serine and tRNA(Sec)
Step 1 of 1: serine--tRNA ligase (EC 6.1.1.11). Genes: serS (B4O97_05400, A0A1Y1S173)
  tRNA(Ser) + L-serine + ATP = L-seryl-tRNA(Ser) + AMP + diphosphate + H(+) [RHEA:12292]
  tRNA(Sec) + L-serine + ATP = L-seryl-tRNA(Sec) + AMP + diphosphate + H(+) [RHEA:42580]

Sub-pathway: selenocysteinyl-tRNA(Sec) from L-seryl-tRNA(Sec) (bacterial route)
Step 1 of 1: L-seryl-tRNA(Sec) selenium transferase (EC 2.9.1.1). Genes: selA (B4O97_05100, A0A1Y1S0W5)
  L-seryl-tRNA(Sec) + selenophosphate + H(+) = L-selenocysteinyl-tRNA(Sec) + phosphate [RHEA:22728]

Pathway: selenocysteinyl-tRNA(Sec) biosynthesis (aminoacyl-trna biosynthesis) in Marispirochaeta aestuarii.
